Glycogen biosynthesis in Cristinia sonorae

Class: Glycan biosynthesis. Proteins placed by automatic annotation (unreviewed entries).

Member: glycogen(starch) synthase (EC 2.4.1.11). Genes: BXZ70DRAFT_920934 (A0A8K0UVI8)
  [(1->4)-alpha-D-glucosyl](n) + UDP-alpha-D-glucose = [(1->4)-alpha-D-glucosyl](n+1) + UDP + H(+) [RHEA:18549]
Other members. Genes: BXZ70DRAFT_896450 (A0A8K0UKK6)
